Naphthalene degradation in Leuconostoc suionicum
Subsystem of Leuconostoc mesenteroides subsp. suionicum strain LT-38 (Tjmoutinho/Lactobacillus), a genome-scale metabolic model of Leuconostoc suionicum. It holds 7 reactions and 3 genes.
The model file names no subsystems; reactions are grouped by the subsystem or pathway that their identifiers have in BiGG, VMH, KEGG or MetaCyc, so a group may be only a fragment of its pathway.

1. rxn04723, EC 1.2.1.-
   H2O + NAD + 3-Methylsalicylaldehyde <-> NADH + 2 H+ + 3-Methylsalicylate  (cytosol)
   Genes: 1511761_._4_._peg_._112

2. (2-naphthyl)methanol:NAD+ oxidoreductase, EC 1.1.1.1
   NAD + (2-Naphthyl)methanol <-> NADH + H+ + 2-Naphthaldehyde  (cytosol)
   Genes: 1511761_._4_._peg_._374 or 1511761_._4_._peg_._92

3. rxn04737, EC 1.2.1.-
   H2O + NAD + 2-Naphthaldehyde <-> NADH + 2 H+ + 2-Naphthoic acid  (cytosol)
   Genes: 1511761_._4_._peg_._112

4. salicylaldehyde:NAD+ oxidoreductase, EC 1.2.1.-, 1.2.1.65
   H2O + NAD + Salicylaldehyde <-> NADH + 2 H+ + SALC  (cytosol)
   Genes: 1511761_._4_._peg_._112

5. 1-hydroxymethylnaphthalene:NAD+ oxidoreductase, EC 1.1.1.1
   NAD + 1-Naphthalenemethanol <-> NADH + H+ + 1-Naphthaldehyde  (cytosol)
   Genes: 1511761_._4_._peg_._374 or 1511761_._4_._peg_._92

6. rxn04727, EC 1.2.1.-
   H2O + NAD + 1-Naphthaldehyde <-> NADH + 2 H+ + 1-Naphthoic acid  (cytosol)
   Genes: 1511761_._4_._peg_._112

7. rxn04744, EC 1.2.1.-
   H2O + NAD + 4-Hydroxymethylsalicylaldehyde <-> NADH + 2 H+ + 4-Hydroxymethylsalicylate  (cytosol)
   Genes: 1511761_._4_._peg_._112